One subsystem of EMBL GEMs Robbsia andropogonis ICMP2807, a genome-scale metabolic model of Robbsia andropogonis ICMP2807: 4 reactions and 2 genes.
The model file names no subsystems; reactions are grouped by the subsystem or pathway that their identifiers have in BiGG, VMH, KEGG or MetaCyc, so a group may be only a fragment of its pathway.

- D-Galactarate [extracellular space] + H+ [extracellular space] <-> D-Galactarate [cytosol] + H+ [cytosol]. D-galactarte transport via proton symport, reversible, encoded by HWX86_RS23880 [WP_024903703_1].
- D-Glucarate [extracellular space] + H+ [extracellular space] <-> D-Glucarate [cytosol] + H+ [cytosol]. D-glucarate transport via proton symport, reversible, encoded by HWX86_RS23880 [WP_024903703_1].
- 3-hydroxycinnamic acid [extracellular space] + H+ [extracellular space] <-> 3-hydroxycinnamic acid [cytosol] + H+ [cytosol]. 3-hydroxycinnamic acid transport via proton symport, reversible, encoded by WP_096349206.1.
- 3-(3-hydroxy-phenyl)propionate [extracellular space] + H+ [extracellular space] <-> 3-(3-hydroxy-phenyl)propionate [cytosol] + H+ [cytosol]. 3-(3-hydroxyphenyl)propionate transport via proton symport, reversible, encoded by WP_096349206.1.

Genes: HWX86_RS23880, WP_096349206.1

Subsystem: Putative Transporters